Organism: Lotus japonicus
Source: MapMan bin assignment (MapMan store resource 543)

Genes assigned to this bin (1):
- lotjagi6g1v0249400_lc

MapMan bin: Protein biosynthesis > ribosome biogenesis > small ribosomal subunit (SSU) > SSU proteome > component eS21
Identifier: 17.1.3.1.25
Parent bin: Protein biosynthesis > ribosome biogenesis > small ribosomal subunit (SSU) > SSU proteome
